Phytoene biosynthesis in Mycolicibacterium chubuense NBB4

Class: Carotenoid biosynthesis. Proteins placed by automatic annotation (unreviewed entries).

Other members. Genes: Mycch_1181 (I4BFD2)
